A KEGG organism pathway
Organism: Leptospira milleri (Prokaryotes > Bacteria > Spirochaetota > Leptospira)
Projected from a reference pathway through KEGG orthologs, so not all of it need apply to this organism.
Only part of this genome's gene assignments is listed here.

Genes
ligA (AB3N58_00940): DNA ligase (NAD+) [K01972; EC 6.5.1.2]
polA (AB3N58_03020): DNA polymerase I [K02335; EC 2.7.7.7]
mutY (AB3N58_05720): A/G-specific adenine glycosylase [K03575; EC 3.2.2.31]
ung (AB3N58_03675): uracil-DNA glycosylase [K03648; EC 3.2.2.27]
recJ (AB3N58_05825): single-stranded-DNA-specific exonuclease [K07462; EC 3.1.-.-]
nth (AB3N58_04615): endonuclease III [K10773; EC 3.2.2.-, 4.2.99.18]

This pathway is Base excision repair - Leptospira milleri.
KEGG pathway lmil03410
Class: Genetic Information Processing > Replication and repair

Base excision repair (BER) is the predominant DNA damage repair pathway for the processing of small base lesions, derived from oxidation and alkylation damages. BER is normally defined as DNA repair initiated by lesion-specific DNA glycosylases and completed by either of the two sub-pathways: short-patch BER where only one nucleotide is replaced and long-patch BER where 2-13 nucleotides are replaced. Each sub-pathway of BER relies on the formation of protein complexes that assemble at the site of the DNA lesion and facilitate repair in a coordinated fashion. This process of complex formation appears to provide an increase in specificity and efficiency to the BER pathway, thereby facilitating the maintenance of genome integrity by preventing the accumulation of highly toxic repair intermediates.
